# Galactose metabolism - Humulus lupulus (common hop)
KEGG pathway hlp00052
Organism: Humulus lupulus (common hop) (Eukaryotes > Plants > Eudicots > Hemp family)
Genes are placed on KEGG's reference pathway by orthology. The organism may not use every step.
Only part of this genome's gene assignments is listed here.
Class: Metabolism > Carbohydrate metabolism

Reactions:
  UDP-alpha-D-galactose <=> UDP-glucose. UDP-glucose <=> UDP-alpha-D-galactose (R00291, EC 5.1.3.2). Catalysed by UDP-glucose 4-epimerase: 133778356, 133778613.
  D-Tagatose 6-phosphate <=> D-Tagatose 1,6-bisphosphate. D-Tagatose 6-phosphate + ATP <=> D-Tagatose 1,6-bisphosphate + ADP (R03236, EC 2.7.1.11). Catalysed by 6-phosphofructokinase 1: 133797146.
  D-Tagatose 6-phosphate <=> D-Tagatose 1,6-bisphosphate. CTP + D-Tagatose 6-phosphate <=> CDP + D-Tagatose 1,6-bisphosphate (R03237, EC 2.7.1.11). Catalysed by 6-phosphofructokinase 1: 133797146.
  D-Tagatose 6-phosphate <=> D-Tagatose 1,6-bisphosphate. UTP + D-Tagatose 6-phosphate <=> UDP + D-Tagatose 1,6-bisphosphate (R03238, EC 2.7.1.11). Catalysed by 6-phosphofructokinase 1: 133797146.
  D-Tagatose 6-phosphate <=> D-Tagatose 1,6-bisphosphate. ITP + D-Tagatose 6-phosphate <=> IDP + D-Tagatose 1,6-bisphosphate (R03239, EC 2.7.1.11). Catalysed by 6-phosphofructokinase 1: 133797146.
  Lactose => alpha-D-Glucose + D-Galactose. Lactose + H2O <=> alpha-D-Glucose + D-Galactose (R01678, EC 3.2.1.23). Catalysed by beta-galactosidase: 133798723; beta-galactosidase: 133794474.
  Galactan => D-Galactose. Galactan + H2O <=> D-Galactose + Galactan (R01105, EC 3.2.1.23). Catalysed by beta-galactosidase: 133798723.
  Sucrose => D-Glucose + D-Fructose. Sucrose + H2O <=> D-Fructose + D-Glucose (R00801, EC 3.2.1.20). Catalysed by alpha-glucosidase: 133802461.
  Raffinose => Stachyose. alpha-D-Galactosyl-(1->3)-1D-myo-inositol + Raffinose <=> myo-Inositol + Stachyose (R03418, EC 2.4.1.67). Catalysed by stachyose synthetase: 133790258.
  D-Glucose 1-phosphate <=> UDP-glucose. UTP + D-Glucose 1-phosphate <=> Diphosphate + UDP-glucose (R00289, EC 2.7.7.9). Catalysed by UTP--glucose-1-phosphate uridylyltransferase: 133818654.
